UMP biosynthesis via de novo pathway in Pseudomonas nabeulensis

Class: Pyrimidine metabolism. Proteins placed by automatic annotation (unreviewed entries).

Sub-pathway: (S)-dihydroorotate from bicarbonate
Step 1 of 3: carbamoyl-phosphate synthase (glutamine-hydrolyzing) (EC 6.3.5.5); glutaminase (EC 3.5.1.2). Genes: carA (DYL61_16195, A0A4Z0B306)
  hydrogencarbonate + L-glutamine + 2 ATP + H2O = carbamoyl phosphate + L-glutamate + 2 ADP + phosphate + 2 H(+) [RHEA:18633]
  L-glutamine + H2O = L-glutamate + NH4(+) [RHEA:15889]
Step 1 of 3: carbamoyl-phosphate synthase (glutamine-hydrolyzing) (EC 6.3.5.5); carbamoyl-phosphate synthase (ammonia) (EC 6.3.4.16). Genes: carB (DYL61_16190, A0A4Z0B1L0)
  hydrogencarbonate + L-glutamine + 2 ATP + H2O = carbamoyl phosphate + L-glutamate + 2 ADP + phosphate + 2 H(+) [RHEA:18633]
  hydrogencarbonate + NH4(+) + 2 ATP = carbamoyl phosphate + 2 ADP + phosphate + 2 H(+) [RHEA:18029]
Step 2 of 3: aspartate carbamoyltransferase (EC 2.1.3.2). Genes: pyrB (DYL61_14310, A0A4Z0B411)
  carbamoyl phosphate + L-aspartate = N-carbamoyl-L-aspartate + phosphate + H(+) [RHEA:20013]
Step 3 of 3: dihydroorotase (EC 3.5.2.3). Genes: pyrC (DYL61_14950, A0A4Z0B3Y1)
  (S)-dihydroorotate + H2O = N-carbamoyl-L-aspartate + H(+) [RHEA:24296]

Sub-pathway: orotate from (S)-dihydroorotate (quinone route)
Step 1 of 1: dihydroorotate dehydrogenase (quinone) (EC 1.3.5.2). Genes: pyrD (DYL61_18230, A0A4Z0AZK5)
  (S)-dihydroorotate + a quinone = orotate + a quinol [RHEA:30187]

Sub-pathway: UMP from orotate
Step 1 of 2: orotate phosphoribosyltransferase (EC 2.4.2.10). Genes: pyrE (DYL61_23140, A0A4Z0ARH8)
  orotidine 5'-phosphate + diphosphate = orotate + 5-phospho-alpha-D-ribose 1-diphosphate [RHEA:10380]
Step 2 of 2: orotidine-5'-phosphate decarboxylase (EC 4.1.1.23). Genes: pyrF (DYL61_04435, A0A4Z0B9E9)
  orotidine 5'-phosphate + H(+) = UMP + CO2 [RHEA:11596]
